A KEGG organism pathway
Organism: Bordetella holmesii ATCC 51541 (Prokaryotes > Bacteria > Betaproteobacteria > Bordetella)
Derived from the reference map by orthology, which does not show that the pathway is active here.

## Reaction sequence 1 (genes listed for only part of it)
1. L-Glutamate => 4-Aminobutanoate. Reaction R00261. No gene is listed for this step.
2. 4-Aminobutanoate <=> Succinate semialdehyde. 4-Aminobutanoate + 2-Oxoglutarate <=> Succinate semialdehyde + L-Glutamate (R01648, EC 2.6.1.19). Catalysed by 4-aminobutyrate aminotransferase: gabT (D560_2819). Alternatively: 4-Aminobutanoate + Pyruvate <=> Succinate semialdehyde + L-Alanine (R10178, EC 2.6.1.96). Catalysed by 4-aminobutyrate---pyruvate transaminase: D560_0023.
3. Succinate semialdehyde => Succinate. Succinate semialdehyde + NAD+ + H2O <=> Succinate + NADH + H+ (R00713, EC 1.2.1.16, 1.2.1.24). Catalysed by succinate-semialdehyde dehydrogenase / glutarate-semialdehyde dehydrogenase: D560_1436, D560_1522, D560_2463, D560_2818, D560_1176; succinate-semialdehyde dehydrogenase: sad (D560_3896). Alternatively: Succinate semialdehyde + NADP+ + H2O <=> Succinate + NADPH + H+ (R00714, EC 1.2.1.16, 1.2.1.79). Catalysed by succinate-semialdehyde dehydrogenase / glutarate-semialdehyde dehydrogenase: D560_1436, D560_1522, D560_2463, D560_2818, D560_1176; succinate-semialdehyde dehydrogenase: sad.

## Reaction sequence 2 (genes listed for only part of it)
1. Acetyl-CoA <=> Acetoacetyl-CoA. 2 Acetyl-CoA <=> CoA + Acetoacetyl-CoA (R00238, EC 2.3.1.9). Catalysed by acetyl-CoA C-acetyltransferase: D560_1501, D560_2811, D560_0758.
2. Acetoacetyl-CoA + Acetyl-CoA => (S)-3-Hydroxy-3-methylglutaryl-CoA. Reaction R01978. No gene is listed for this step.
3. (S)-3-Hydroxy-3-methylglutaryl-CoA => Acetoacetate + Acetyl-CoA. (S)-3-Hydroxy-3-methylglutaryl-CoA <=> Acetyl-CoA + Acetoacetate (R01360, EC 4.1.3.4). Catalysed by hydroxymethylglutaryl-CoA lyase: D560_0411, D560_1194.
4. Acetoacetate <=> (R)-3-Hydroxybutanoate. (R)-3-Hydroxybutanoate + NAD+ <=> Acetoacetate + NADH + H+ (R01361, EC 1.1.1.30). Catalysed by 3-hydroxybutyrate dehydrogenase: D560_3385.
5. From the product of step 3: Acetoacetate => Acetone. Reaction R01366. No gene is listed for this step.

## Further reactions
  Acetoacetate <=> Acetoacetyl-CoA. Succinyl-CoA + Acetoacetate <=> Succinate + Acetoacetyl-CoA (R00410, EC 2.8.3.5). Catalysed by 3-oxoacid CoA-transferase subunit A: D560_2353; 3-oxoacid CoA-transferase subunit B: D560_2354.
  Succinate <=> Fumarate. Quinone + Succinate <=> Hydroquinone + Fumarate (R02164, EC 1.3.5.1). Catalysed by succinate dehydrogenase flavoprotein subunit: sdhA (D560_2389); succinate dehydrogenase iron-sulfur subunit: D560_2390; succinate dehydrogenase cytochrome b subunit: sdhC (D560_2387); succinate dehydrogenase membrane anchor subunit: sdhD (D560_2388).
  (R)-Malate <=> Pyruvate. (R)-Malate + NAD+ <=> Pyruvate + CO2 + NADH + H+ (R00215, EC 1.1.1.83). Catalysed by tartrate dehydrogenase/decarboxylase / D-malate dehydrogenase: D560_0018.
  Pyruvate => (S)-2-Acetolactate. (S)-2-Acetolactate + CO2 <=> 2 Pyruvate (R00226, EC 2.2.1.6). Catalysed by acetolactate synthase I/II/III large subunit: D560_1660, D560_1349, D560_3083, D560_3089, D560_3590, ilvB (D560_3377); acetolactate synthase I/III small subunit: ilvN (D560_3376).
  Crotonoyl-CoA <=> (S)-3-Hydroxybutanoyl-CoA. (S)-3-Hydroxybutanoyl-CoA <=> Crotonoyl-CoA + H2O (R03026, EC 4.2.1.150, 4.2.1.17). Catalysed by enoyl-CoA hydratase: D560_1742; short-chain-enoyl-CoA hydratase: D560_0937; 3-hydroxyacyl-CoA dehydrogenase / enoyl-CoA hydratase / 3-hydroxybutyryl-CoA epimerase: D560_2810.
  (S)-3-Hydroxybutanoyl-CoA <=> Acetoacetyl-CoA. (S)-3-Hydroxybutanoyl-CoA + NAD+ <=> Acetoacetyl-CoA + NADH + H+ (R01975, EC 1.1.1.35). Catalysed by 3-hydroxyacyl-CoA dehydrogenase / enoyl-CoA hydratase / 3-hydroxybutyryl-CoA epimerase: D560_2810; 3-hydroxyacyl-CoA dehydrogenase: D560_2808.
  (S)-3-Hydroxybutanoyl-CoA <=> Acetoacetyl-CoA. (S)-3-Hydroxybutanoyl-CoA + NADP+ <=> Acetoacetyl-CoA + NADPH + H+ (R01976, EC 1.1.1.157). Catalysed by 3-hydroxybutyryl-CoA dehydrogenase: D560_1080, D560_1781, D560_2802.
  (S)-3-Hydroxybutanoyl-CoA <=> (R)-3-Hydroxybutanoyl-CoA (R03276, EC 5.1.2.3). Catalysed by 3-hydroxyacyl-CoA dehydrogenase / enoyl-CoA hydratase / 3-hydroxybutyryl-CoA epimerase: D560_2810.
  (R)-3-Hydroxybutanoyl-CoA <=> Acetoacetyl-CoA. (R)-3-Hydroxybutanoyl-CoA + NADP+ <=> Acetoacetyl-CoA + NADPH + H+ (R01977, EC 1.1.1.36). Catalysed by acetoacetyl-CoA reductase: D560_3429, D560_2436.
  (R)-3-Hydroxybutanoyl-CoA <=> Poly-beta-hydroxybutyrate. n (R)-3-Hydroxybutanoyl-CoA <=> Poly-beta-hydroxybutyrate + n CoA (R04254, EC 2.3.1.304). Catalysed by poly[(R)-3-hydroxyalkanoate] polymerase subunit PhaC: phbC (D560_2435).
  Poly-beta-hydroxybutyrate <=> (R)-3-((R)-3-Hydroxybutanoyloxy)butanoate. Poly-beta-hydroxybutyrate + H2O <=> Poly[(R)-3-hydroxybutanoate]x + (R)-3-((R)-3-Hydroxybutanoyloxy)butanoate (R05118, EC 3.1.1.75). Catalysed by poly(3-hydroxybutyrate) depolymerase: phaZ (D560_2281).
  Succinyl-CoA <=> Succinate. Succinyl-CoA + Acetate <=> Acetyl-CoA + Succinate (R10343, EC 2.8.3.18). Catalysed by succinyl-CoA:acetate CoA-transferase: D560_0798.

The pathway described above: Butanoate metabolism - Bordetella holmesii ATCC 51541
KEGG pathway bho00650
Class: Metabolism > Carbohydrate metabolism
